Regulon: Pavir.6KG413400 targets
Species: Panicum virgatum
Database: PlantRegMap
Method: promoter motif matches that lie in conserved elements or pass the FunTFBS conservation filter

Targets with a functional binding site (FunTFBS) (13):
Pavir.7KG066600, Pavir.2KG220200, Pavir.2KG415300, Pavir.J580700, Pavir.5NG407800, Pavir.2NG215000, Pavir.8NG008300, Pavir.9KG287100, Pavir.3KG466800, Pavir.1KG112000, Pavir.1KG377100, Pavir.5NG407900, Pavir.6KG207800

Targets with a motif in a conserved element (100):
Pavir.9NG703000, Pavir.1KG139100, Pavir.6NG264900, Pavir.3NG238400, Pavir.4KG072100, Pavir.3KG126300, Pavir.6NG235800, Pavir.6KG337400, Pavir.5KG322600, Pavir.1KG461000, Pavir.9NG742700, Pavir.3NG272000, Pavir.9NG079100, Pavir.8KG378500, Pavir.8NG238200, Pavir.5KG197500, Pavir.1KG104000, Pavir.2KG370100, Pavir.1KG509900, Pavir.2KG216900, Pavir.2NG184000, Pavir.6KG335600, Pavir.1NG434400, Pavir.3KG257700, Pavir.8NG268100,
Pavir.2KG361900, Pavir.4NG008400, Pavir.2KG352600, Pavir.7NG334800, Pavir.1NG458300, Pavir.2NG519600, Pavir.6NG139500, Pavir.5KG245700, Pavir.1NG254900, Pavir.8NG317700, Pavir.2NG459400, Pavir.9KG137900, Pavir.1KG307200, Pavir.2NG534900, Pavir.5KG777700, Pavir.1NG377600, Pavir.2NG479200, Pavir.3KG166800, Pavir.3NG078600, Pavir.7KG425700, Pavir.9NG198600, Pavir.2KG383200, Pavir.2NG116300, Pavir.7NG172700, Pavir.7NG293300,
Pavir.1NG038700, Pavir.7NG021100, Pavir.2KG133600, Pavir.5KG568000, Pavir.6KG203300, Pavir.7KG256300, Pavir.3KG147300, Pavir.5KG750500, Pavir.2KG576500, Pavir.9NG212700, Pavir.6NG139600, Pavir.6NG032900, Pavir.4NG119700, Pavir.9KG134800, Pavir.1KG391100, Pavir.6KG072600, Pavir.6KG329100, Pavir.J547900, Pavir.5NG439900, Pavir.1NG453400, Pavir.6NG038100, Pavir.J510700, Pavir.9KG570300, Pavir.1KG417300, Pavir.7NG033700,
Pavir.1NG263100, Pavir.7NG129100, Pavir.4KG095700, Pavir.2KG329900, Pavir.2NG598300, Pavir.4KG013800, Pavir.5KG140700, Pavir.1NG030000, Pavir.8NG096800, Pavir.9NG387500, Pavir.J416000, Pavir.6NG269500, Pavir.5KG006500, Pavir.3KG276900, Pavir.5KG584100, Pavir.9KG026400, Pavir.3KG522500, Pavir.2KG135300, Pavir.2NG463200, Pavir.5KG670900, Pavir.3KG034200, Pavir.7KG376300, Pavir.5KG689200, Pavir.5KG666800, Pavir.2KG101600
